A KEGG organism pathway
Organism: Ectobacillus sp. JY-23 (Prokaryotes > Bacteria > Bacilli > Ectobacillus)
Genes are placed on KEGG's reference pathway by orthology. The organism may not use every step.

## Reaction sequence 1
1) D-Glucose 1-phosphate => dTDP-glucose. dTTP + D-Glucose 1-phosphate <=> Diphosphate + dTDP-glucose (R02328, EC 2.7.7.24). Catalysed by glucose-1-phosphate thymidylyltransferase: rfbA (MUG87_12190).
2) dTDP-glucose => dTDP-4-oxo-6-deoxy-D-glucose. dTDP-glucose <=> dTDP-4-oxo-6-deoxy-D-glucose + H2O (R06513, EC 4.2.1.46). Catalysed by dTDP-glucose 4,6-dehydratase: rfbB (MUG87_12180).
3) dTDP-4-oxo-6-deoxy-D-glucose <=> dTDP-4-dehydro-beta-L-rhamnose (R06514, EC 5.1.3.13). Catalysed by dTDP-4-dehydrorhamnose 3,5-epimerase: rfbC (MUG87_12185).
4) dTDP-4-dehydro-beta-L-rhamnose => dTDP-L-rhamnose. dTDP-L-rhamnose + NADP+ <=> dTDP-4-dehydro-beta-L-rhamnose + NADPH + H+ (R02777, EC 1.1.1.133). Catalysed by dTDP-4-dehydrorhamnose reductase: rfbD (MUG87_12175), MUG87_17305.

## Further reactions
* D-Glucose 1-phosphate <=> D-Glucose 6-phosphate (R08639, EC 5.4.2.2). Catalysed by phosphoglucomutase: MUG87_16305.
* 1D-myo-Inositol 3-phosphate => myo-Inositol. 1D-myo-Inositol 3-phosphate + H2O <=> myo-Inositol + Orthophosphate (R01187, EC 3.1.3.25). Catalysed by myo-inositol-1(or 4)-monophosphatase: MUG87_06570.
* D-Glucose => D-Glucose 6-phosphate. ATP + D-Glucose <=> ADP + D-Glucose 6-phosphate (R00299, EC 2.7.1.2). Catalysed by glucokinase: MUG87_07885.

## Compounds on the reference map, across all species
D-Glucose; D-Glucose 6-phosphate; D-Glucose 1-phosphate; myo-Inositol; Streptomycin; dTDP-4-dehydro-beta-L-rhamnose; 2,4,6/3,5-Pentahydroxycyclohexanone; dTDP-glucose; Streptidine 6-phosphate; Streptomycin 6-phosphate; 1-Amino-1-deoxy-scyllo-inositol; Dihydrostreptomycin 6-phosphate; 1-Amino-1-deoxy-scyllo-inositol 4-phosphate; 1-Guanidino-1-deoxy-scyllo-inositol 4-phosphate; 1D-1-Guanidino-3-amino-1,3-dideoxy-scyllo-inositol; dTDP-L-rhamnose; dTDP-L-dihydrostreptose; 1D-myo-Inositol 3-phosphate; 1-Guanidino-1-deoxy-scyllo-inositol; 1D-1-Guanidino-1-deoxy-3-dehydro-scyllo-inositol; O-(1->4)-alpha-L-Dihydrostreptosyl-streptidine 6-phosphate; NDP-N-methyl-L-glucosamine; N1-Amidinostreptamine 6-phosphate; dTDP-4-oxo-6-deoxy-D-glucose

Name of this pathway: Streptomycin biosynthesis - Ectobacillus sp. JY-23
KEGG pathway ecto00521
Class: Metabolism > Biosynthesis of other secondary metabolites

Streptomycin is an aminocyclitol-aminoglycoside antibiotic produced by Streptomyces griseus. Streptomycin consists of aminocyclitol (streptidine), 6-deoxyhexose (streptose), and N-methyl-L-glucosamine moieties, which are formed by independent biosynthetic pathways. All of the moieties are derived from D-glucose. The streptidine moiety is synthesized via myo-inositol, which is then oxidized at C-1 and transaminated to give scyllo-inosamine. After phosphorylation, the compound is transamidinated by arginine. The same procedure is repeated at the C-3 position. The streptose moiety is made from D-glucose via a dTDP-glucose pathway. The exact biosynthetic route for the N-methyl-L-glucosamine moiety is unknown, though the biosynthetic gene cluster have been proposed.

## Modules complete in this genome
* dTDP-L-Rha biosynthesis, Glc-1P => dTDP-L-Rha (M00793)

## Related pathways
* Polyketide sugar unit biosynthesis
